Fatty acid activation in Oceanospirillum multiglobuliferum ATCC 33336
Subsystem of EMBL GEMs Oceanospirillum multiglobuliferum ATCC 33336, a genome-scale metabolic model of Oceanospirillum multiglobuliferum ATCC 33336. It holds 3 reactions and 2 genes.
The model file names no subsystems; reactions are grouped by the subsystem or pathway that their identifiers have in BiGG, VMH, KEGG or MetaCyc, so a group may be only a fragment of its pathway.

- ATP + CoA + Hexadecanoate (n-C16:0) -> AMP + Palmitoyl-CoA (n-C16:0CoA) + Diphosphate in the cytosol. Fatty acid  CoA ligase  hexadecanoate (EC 6.2.1.3), encoded by WP_078743721.1 or WP_078745177.1.
- ATP + CoA + Hexadecenoate (n-C16:1) -> AMP + Hexadecenoyl-CoA (n-C16:1CoA) + Diphosphate in the cytosol. Fatty acid  CoA ligase  hexadecenoate, encoded by WP_078743721.1 or WP_078745177.1.
- ATP + CoA + Octadecenoate (n-C18:1) -> AMP + Octadecenoyl-CoA (n-C18:1CoA) + Diphosphate in the cytosol. Fatty acid  CoA ligase  octadecenoate, encoded by WP_078743721.1 or WP_078745177.1.

Genes: WP_078743721.1, WP_078745177.1